L-valine biosynthesis in Tricholomella constricta

Class: Amino-acid biosynthesis. Proteins placed by automatic annotation (unreviewed entries).

Sub-pathway: L-valine from pyruvate
Step 1 of 4: acetolactate synthase (EC 2.2.1.6). Genes: D9615_009982 (A0A8H5GQL1)
  2 pyruvate + H(+) = (2S)-2-acetolactate + CO2 [RHEA:25249]
Step 2 of 4: ketol-acid reductoisomerase (NADP(+)) (EC 1.1.1.86); ketol-acid reductoisomerase [NAD(P)(+)] (EC 1.1.1.383). Genes: D9615_009727 (A0A8H5GT03)
  (2R)-2,3-dihydroxy-3-methylbutanoate + NADP(+) = (2S)-2-acetolactate + NADPH + H(+) [RHEA:22068]
  (2R,3R)-2,3-dihydroxy-3-methylpentanoate + NADP(+) = (S)-2-ethyl-2-hydroxy-3-oxobutanoate + NADPH + H(+) [RHEA:13493]
Step 3 of 4: dihydroxy-acid dehydratase (EC 4.2.1.9). Genes: D9615_002866 (A0A8H5HFQ7)
  (2R)-2,3-dihydroxy-3-methylbutanoate = 3-methyl-2-oxobutanoate + H2O [RHEA:24809]
  (2R,3R)-2,3-dihydroxy-3-methylpentanoate = (S)-3-methyl-2-oxopentanoate + H2O [RHEA:27694]

Not placed at a step:
Other members. Genes: D9615_002396 (A0A8H5HM96)
